F511_30375 targets
Dorcoceras hygrometricum, PlantRegMap

Method: promoter scan with the factor's binding motif, no further support

Genes with the motif in their promoter (139):
F511_00137 F511_00765 F511_00895 F511_01087 F511_01557 F511_01627 F511_01629 F511_01723 F511_02356 F511_02370 F511_02374 F511_02377 F511_02700 F511_03216 F511_03421 F511_03630 F511_04091 F511_04329 F511_04387 F511_04485 F511_04789 F511_04829 F511_05069 F511_05112 F511_05419
F511_05585 F511_05596 F511_05911 F511_06229 F511_06851 F511_07196 F511_07410 F511_07420 F511_07803 F511_08027 F511_08093 F511_08098 F511_08507 F511_08516 F511_08522 F511_08541 F511_09220 F511_09405 F511_09897 F511_10792 F511_10865 F511_11016 F511_11837 F511_12092 F511_12127
F511_12598 F511_13277 F511_14069 F511_14148 F511_14537 F511_14910 F511_15133 F511_15562 F511_15563 F511_15572 F511_15652 F511_15679 F511_16025 F511_16219 F511_16227 F511_16650 F511_17570 F511_18433 F511_19455 F511_20349 F511_20357 F511_20544 F511_20907 F511_21156 F511_21357
F511_21358 F511_21431 F511_22876 F511_22934 F511_23197 F511_24038 F511_24585 F511_24713 F511_24737 F511_24795 F511_25199 F511_25204 F511_25924 F511_26047 F511_26211 F511_26212 F511_27978 F511_28313 F511_28334 F511_29955 F511_29964 F511_30269 F511_30328 F511_32480 F511_32754
F511_33274 F511_34384 F511_34956 F511_35730 F511_35887 F511_35992 F511_36474 F511_36642 F511_37198 F511_37961 F511_38300 F511_38374 F511_38531 F511_38992 F511_39148 F511_39492 F511_39830 F511_40215 F511_40228 F511_40627 F511_41286 F511_42445 F511_43032 F511_43669 F511_43713
F511_44031 F511_44264 F511_44573 F511_44935 F511_45040 F511_45044 F511_45098 F511_45652 F511_46052 F511_46173 F511_46354 F511_46395 F511_46824 F511_46871
